Carotenoid biosynthesis - Mycobacterium burgundiense
KEGG pathway mbug00906
Organism: Mycobacterium burgundiense (Prokaryotes > Bacteria > Actinomycetota > Mycolicibacterium)
The steps and any description are KEGG's general ones. This genome's genes are matched to them by orthology.
Only part of this genome's gene assignments is listed here.
Class: Metabolism > Metabolism of terpenoids and polyketides

Reactions:
15-cis-Phytoene => all-trans-Phytofluene. 15-cis-Phytoene + Acceptor <=> all-trans-Phytofluene + Reduced acceptor (R09692, EC 1.3.99.28, 1.3.99.29, 1.3.99.31). Catalysed by phytoene desaturase: MU0053_001331.
all-trans-Phytofluene => all-trans-zeta-Carotene. all-trans-Phytofluene + Acceptor <=> all-trans-zeta-Carotene + Reduced acceptor (R04787, EC 1.3.99.28, 1.3.99.29, 1.3.99.31). Catalysed by phytoene desaturase: MU0053_001331.
all-trans-zeta-Carotene => all-trans-Neurosporene. all-trans-zeta-Carotene + Reduced acceptor + Oxygen <=> all-trans-Neurosporene + 2 H2O + Acceptor (R04798, EC 1.3.99.26, 1.3.99.28, 1.3.99.31). Catalysed by phytoene desaturase: MU0053_001331.
all-trans-Neurosporene => Lycopene. all-trans-Neurosporene + Reduced acceptor + Oxygen <=> Lycopene + Acceptor + 2 H2O (R04800, EC 1.3.99.26, 1.3.99.31). Catalysed by phytoene desaturase: MU0053_001331.
